AGORA2 Neisseria subflava NJ9703: Cholesterol metabolism
Organism: Neisseria subflava NJ9703
4 reactions and 5 genes.
Reactions are grouped by the subsystem they have in other AGORA2 strains.

- Dimethylallyl diphosphate + Isopentenyl diphosphate => Geranyl diphosphate + Diphosphate in the cytoplasm. Dimethylallyltranstransferase (EC 2.5.1.1), encoded by g.2187.peg.1127 and (g.2187.peg.1127 or g.2187.peg.1864) and g.2187.peg.1127 and unknown gene.
- Geranyl diphosphate + Isopentenyl diphosphate => Farnesyl diphosphate + Diphosphate in the cytoplasm. Geranyltranstransferase (EC 2.5.1.10), encoded by ((g.2187.peg.1127 or g.2187.peg.1864) and g.2187.peg.1127 and g.2187.peg.1127 and unknown gene) or g.2187.peg.1127.
- Farnesyl diphosphate + Isopentenyl diphosphate => 2-trans,6-trans,10-trans-geranylgeranyl diphosphate(3-) + Diphosphate in the cytoplasm. Farnesyltranstransferase (EC 2.5.1.29), encoded by g.2187.peg.1127 or g.2187.peg.1864 or g.2187.peg.228 or g.2187.peg.962.
- Farnesyl diphosphate + Isopentenyl diphosphate => Diphosphate + trans,trans,cis-Geranylgeranyl diphosphate in the cytoplasm. Farnesyltranstransferase (Trans, Trans, Cis-Geranylgeranyl Diphosphate-Generating) (EC 2.5.1.-), encoded by g.2187.peg.1823.